7-cyano-7-deazaguanine biosynthesis in Thioalkalivibrio sulfidiphilus HL-EbGr7

Class: Purine metabolism. Proteins placed by automatic annotation (unreviewed entries).

Member: 6-carboxytetrahydropterin synthase (EC 4.1.2.50). Genes: Tgr7_0831 (B8GN61)
  7,8-dihydroneopterin 3'-triphosphate + H2O = 6-carboxy-5,6,7,8-tetrahydropterin + triphosphate + acetaldehyde + 2 H(+) [RHEA:27966]
Member: 7-carboxy-7-deazaguanine synthase (EC 4.3.99.3). Genes: queE (Tgr7_2226, B8GUI6)
  6-carboxy-5,6,7,8-tetrahydropterin + H(+) = 7-carboxy-7-carbaguanine + NH4(+) [RHEA:27974]
Member: 7-cyano-7-deazaguanine synthase (EC 6.3.4.20). Genes: queC (Tgr7_2225, B8GUI5)
  7-carboxy-7-carbaguanine + NH4(+) + 2 ATP = 7-cyano-7-carbaguanine + 2 AMP + 2 diphosphate + 2 H(+) [RHEA:27982]
